RNA processing > RNA homeostasis > mRNA deadenylation-dependent decay > mRNA decay factor (PAT1)
Arabidopsis thaliana, MapMan bin assignment (MapMan store resource 532)

Identifier: 16.4.3.5
Parent bin: RNA processing > RNA homeostasis > mRNA deadenylation-dependent decay

Genes assigned to this bin (3):
- AT4G14990 (Topoisomerase II-associated protein PAT1)
- AT3G22270 (Topoisomerase II-associated protein PAT1)
- AT1G79090 (topoisomerase II-associated protein)
